Organism: Sus scrofa

Receptors in cell-cell communication lists:
1. FZD1: listed by ConnectomeDB2025; inferred from the human pair; PMID 28733458
2. FZD10: listed by ConnectomeDB2025; inferred from the human pair; PMID 29844390
3. FZD5: listed by ConnectomeDB2025; inferred from the human pair; PMID 28733458
4. FZD8: listed by ConnectomeDB2025; inferred from the human pair; PMID 28733458
5. LRP6: listed by ConnectomeDB2025; inferred from the human pair; PMID 20713706

Ligand: WNT10A